Exchange and demand reactions in Actinobacillus succinogenes 130Z
Subsystem of EMBL GEMs Actinobacillus succinogenes 130Z, a genome-scale metabolic model of Actinobacillus succinogenes 130Z. It holds 242 reactions.

Boundary reactions, extracellular space, both ways: D-Glucose; H2O; 1,4-alpha-D-glucan; 2',3'-Cyclic AMP; 2',3'-Cyclic CMP; 2',3'-Cyclic GMP; 2',3'-Cyclic UMP; 2-Dehydro-D-gluconate; H+; 2-Phosphoglycolate; L-Leucine; 3'-AMP; 3'-cmp; 3'-GMP; 3-Hydroxypropanoate; 3-Oxoadipate; L-alanine-D-glutamate-meso-2,6-diaminoheptanedioate; 3'-UMP; 4-Hydroxyphenylacetaldehyde; L-Alanine; Chloride; L-alanine-D-glutamate-meso-2,6-diaminoheptanedioate-D-alanine; 5-Dehydro-D-gluconate; L-Arabinose; 4-Aminobutanoate; Acetaldehyde; N-Acetyl-D-galactosamine 1-phosphate; N-Acetyl-D-glucosamine 1-phosphate; N-Acetyl-D-glucosamine; Acetate; Choline; N-Acetyl-D-mannosamine; Phosphate; O-Acetyl-L-serine; Adenosine; Ammonium; Adenine; Agmatine; 2-Oxoglutarate; L-Malate; D-Alanyl-D-alanine; L-Asparagine; L-Cysteine; D-Alanine; L-Glutamine; Glycine; L-Serine; L-Threonine; L-Arginine; AMP; Cys-Gly; Maltose; Maltotriose; Amylose (n=300 repeat units, alpha-1,4-glc); N-Acetyl-D-glucosamine(anhydrous)N-Acetylmuramic acid; D Arabinose; Fe3+; L-Lysine; Ornithine; L-Ascorbate; L-Aspartate; Potassium; L-Proline; Cellobiose; Methanol; Alpha Methyl D glucoside; Beta Methylglucoside; Butyrate (n-C4:0); Calcium; N,N'-diacetylchitobiose; Citrate; Magnesium; Mn2+; Co2+; Zinc; Succinate; Formate; Cold adapted KDO(2)-lipid (A); Oxalate; CMP; CO2; Core oligosaccharide lipid A; Cytosine; Cu2+; Cu+; Hydrogen cyanide; O2; L-Glutamate; Cytidine; Deoxyadenosine; Deoxyinosine; DAMP; Decanoate (n-C10:0); DCMP; Deoxycytidine; Dodecanoate (n-C12:0); 2-Dehydro-3-deoxy-D-gluconate; DGMP; Deoxyguanosine; DIMP; D-Lactate; Dimethyl sulfide; Dimethyl sulfoxide; DTMP; DUMP; Deoxyuridine; 1-deoxy-D-xylulose; Phosphoethanolamine KDO(2)-lipid (A); D-Galacturonate; Hexadecanoate (n-C16:0); Hexadecenoate (n-C16:1); Octadecanoate (n-C18:0); Octadecenoate (n-C18:1); Tetradecanoate (n-C14:0); Ethanolamine; Ethanol; H2; Formaldehyde; Fe2+; Ferrioxamine-B-fe; Ferrioxamine-B; D-Fructose; Fumarate; D-Glucose 1-phosphate; Sn-Glycero-3-phosphocholine; Sn-Glycero-3-phosphoethanolamine; Glycerophosphoglycerol; Sn-Glycero-3-phospho-1-inositol; Glycerophosphoserine; Alpha-D-Galactose 1-phosphate; D-Galactose; Beta D-Galactose; L-Galactonate; D-Galactarate; Galactitol; D-Glucosamine; Reduced glutathione; D-Gluconate; D-Glucarate; D-Glucuronate 1-phosphate; D-Glucuronate; Glycerol 3-phosphate; D-Glyceraldehyde; Glycine betaine; Glycerol 2-phosphate; (R)-Glycerate; Glycolate; Glycogen (n=1500 repeat units) (glc alpha 1,4/6 glc); Glycerol; GMP.

Boundary reactions, extracellular space, both ways: Guanosine; Hydrogen peroxide; Hydrogen sulfide; Protoheme; L-Histidine; 4-Hydroxyphenylacetate; Hypoxanthine; Hexanoate (n-C6:0); L-Idonate; L-Isoleucine; IMP; Indole; Myo-Inositol; KDO(2)-lipid IV(A); Lactose; L-alanine-L-glutamate; KDO(2)-lipid (A); Lipoate; L-Lactate; Maltohexaose; Maltopentaose; Maltotetraose; D-Mannose; L-Methionine; D-Mannitol; Molybdate; Methanesulfonate; Nitrous oxide; Nicotinate; NMN; Nitrite; UMP; N Ribosylnicotinamide C11H15N2O5; Nitrate; Nitric oxide; Uridine; Octanoate (n-C8:0); Orotate; Phenylacetaldehyde; (R)-Pantothenate; Propionate (n-C3:0); Phenylpropanoate; L-Prolinylglycine; O-Phospho-L-serine; Putrescine; Pyridoxamine; Pyruvate; Quinate; UDPglucose; Sulfate; L-Tryptophan; L-Tyrosine; L-Valine; Alpha-D-Ribose 5-phosphate; Raffinose; Spermidine; Thiocyanate; UDPgalactose; Urea; D-Ribose; D-Sorbitol; Sulfite; Sulfur; Sucrose; D-tartrate; Thiamin; Thymidine; L-Threonine O-3-phosphate; Trimethylamine; Trimethylamine N-oxide; Trehalose; Thiosulfate; Tetradecenoate (n-C14:1); Tyramine; Phosphotyrosine; UDP-N-acetyl-D-glucosamine; UDP-N-acetyl-D-galactosamine; UDP-D-glucuronate; Uracil; Vanillin; Vanillate; Xanthine; Xanthosine 5'-phosphate; Xanthosine; D-Xylose; L-Xylulose.

Boundary reactions, cytosol, leaves the system: 4-Hydroxy-benzyl alcohol; 5'-deoxyribose; Bis-molybdopterin guanine dinucleotide; Lipoate (protein bound); (2R,4S)-2-methyl-2,3,3,4-tetrahydroxytetrahydrofuran; Siroheme.